# RNA biosynthesis > organelle machinery > RNA polymerase activities > plastid-encoded RNA polymerase (PEP) complex > essential co-factor components > component PAP7/TAC14

Organism: Carpinus fangiana
Source: MapMan bin assignment (PLAZA 5.0)

Genes assigned to this bin (2):
- Cfa001144
- Cfa001273

Identifier: 15.6.1.2.2.7
Parent bin: RNA biosynthesis > organelle machinery > RNA polymerase activities > plastid-encoded RNA polymerase (PEP) complex > essential co-factor components
